2-deoxy-D-ribose 1-phosphate degradation in Alectura lathami

Class: Carbohydrate degradation. Proteins placed by automatic annotation (unreviewed entries).

Sub-pathway: D-glyceraldehyde 3-phosphate and acetaldehyde from 2-deoxy-alpha-D-ribose 1-phosphate
Step 2 of 2: deoxyribose-phosphate aldolase (EC 4.1.2.4). Genes: Dera (ALELAT_R10899, A0A7L0WNY1)
  2-deoxy-D-ribose 5-phosphate = D-glyceraldehyde 3-phosphate + acetaldehyde [RHEA:12821]
